Folate Metabolism in Desulfotomaculum ruminis DSM 2154
Subsystem of EMBL GEMs Desulfotomaculum ruminis DSM 2154, a genome-scale metabolic model of Desulfotomaculum ruminis DSM 2154. It holds 9 reactions and 13 genes.
The model file names no subsystems; reactions are grouped by the subsystem or pathway that their identifiers have in BiGG, VMH, KEGG or MetaCyc, so a group may be only a fragment of its pathway.

1. Alkaline phosphatase  Dihydroneopterin (AKP1), EC 3.1.3.1
   2-Amino-4-hydroxy-6-(erythro-1,2,3-trihydroxypropyl)dihydropteridine triphosphate + 3 H2O -> Dihydroneopterin + 2 H+ + 3 Phosphate  (cytosol)
   Genes: WP_081462053.1

2. Formate-tetrahydrofolate ligase (FTHFLi), EC 6.3.4.3
   ATP + Formate + 5,6,7,8-Tetrahydrofolate -> 10-Formyltetrahydrofolate + ADP + Phosphate  (cytosol)
   Genes: WP_013840282.1 or WP_013843036.1

3. Methenyltetrahydrofolate cyclohydrolase (MTHFC), EC 3.5.4.9
   H2O + 5,10-Methenyltetrahydrofolate <-> 10-Formyltetrahydrofolate + H+  (cytosol)
   Genes: WP_013840282.1 or WP_013843035.1 or WP_013843036.1

4. Glycolaldehyde dehydrogenase (GCALDD), EC 1.2.1.21
   Glycolaldehyde + H2O + NAD+ -> Glycolate + 2 H+ + NADH  (cytosol)

5. Glycine Cleavage System (GLYCL), EC 2.1.2.10
   Glycine + NAD+ + 5,6,7,8-Tetrahydrofolate -> CO2 + 5,10-Methylenetetrahydrofolate + NADH + Ammonium  (cytosol)
   Genes: (WP_013841692.1 and WP_013843232.1 and WP_013843233.1 and WP_013843235.1 and WP_013843351.1) or (WP_013842470.1 and WP_013843232.1 and WP_013843233.1 and WP_013843235.1 and WP_013843351.1)

6. Methylenetetrahydrofolate dehydrogenase (NADP) (MTHFD), EC 1.5.1.5
   5,10-Methylenetetrahydrofolate + NADP+ <-> 5,10-Methenyltetrahydrofolate + NADPH  (cytosol)
   Genes: WP_013843036.1

7. 5 10 methylenetetrahydrofolatereductase  NADPH (MTHFR3), EC 1.5.1.20
   2 H+ + 5,10-Methylenetetrahydrofolate + NADPH -> 5-Methyltetrahydrofolate + NADP+  (cytosol)
   Genes: WP_081461990.1

8. 2-amino-4-hydroxy-6-hydroxymethyldihydropteridine diphosphokinase (HPPK)
   ATP + 2 Amino 4 hydroxy 6 hydroxymethyl 7 8 dihydropteridine -> AMP + H+ + 2 Amino 4 hydroxy 6 hydroxymethyl 7 8 dihydropteridine diphosphate  (cytosol)
   Genes: WP_013840309.1

9. Dihydropteroate synthase (FOLD3), EC 2.5.1.15
   4-Aminobenzoate + 2 Amino 4 hydroxy 6 hydroxymethyl 7 8 dihydropteridine diphosphate -> Dihydropteroate + Diphosphate  (cytosol)
   Genes: WP_013840307.1

Genes: WP_081462053.1, WP_013840307.1, WP_013840282.1, WP_013843036.1, WP_013841692.1, WP_013843232.1, WP_013843233.1, WP_013843235.1, WP_013843351.1, WP_013842470.1, WP_013840309.1, WP_013843035.1, WP_081461990.1